Carbohydrate-active enzymes of one genome, by CAZy family (locus or protein name [GenBank protein]).
Glycoside Hydrolases (GH) in 25 proteins; GlycosylTransferases (GT) in 38 proteins; Carbohydrate Esterases (CE) in 16 proteins; Carbohydrate-Binding Modules (CBM) in 3 proteins

GH1 (1): ACRYGZ_16280 [YCU73969.1]
GH3 (1): ACRYGZ_22685 [YCU77661.1]
GH6 (1): ACRYGZ_24295 [YCU75220.1]
GH13 (1): ACRYGZ_07530 [YCU76539.1]
GH15 (1): ACRYGZ_02985 (OtsB) [YCU75839.1]
GH16 (2): ACRYGZ_09455 [YCU76841.1]; ACRYGZ_24110 [YCU75191.1]
GH19 (1): ACRYGZ_09280 [YCU77449.1]
GH27 (1): ACRYGZ_21915 [YCU74842.1]
GH38 (1): ACRYGZ_21525 [YCU74778.1]
GH57 (1): ACRYGZ_17160 (fragment) [YCU77573.1]
GH76 (1): ACRYGZ_21680 [YCU74804.1]
GH183 (2): ACRYGZ_01785 [YCU77328.1]; ACRYGZ_17615 [YCU74169.1]
GH184 (1): ACRYGZ_01940 [YCU75677.1]
GHnc (9): ACRYGZ_07000 [YCU76454.1]; ACRYGZ_08230 [YCU77436.1]; ACRYGZ_20790 [YCU74665.1]; ACRYGZ_14530 (MltG) [YCU73711.1]; ACRYGZ_05985 [YCU77403.1]; ACRYGZ_07750 [YCU76575.1]; ACRYGZ_24410 [YCU75239.1]; ACRYGZ_24315 [YCU75222.1]; ACRYGZ_04475 [YCU76065.1]
GT1 (5): ACRYGZ_23875 [YCU75155.1]; ACRYGZ_15625 [YCU73868.1]; ACRYGZ_20910 [YCU74682.1]; ACRYGZ_23880 [YCU75156.1]; ACRYGZ_20925 [YCU74685.1]
GT2 (8): ACRYGZ_09125 (fragment) [YCU76786.1]; ACRYGZ_00875 [YCU75511.1]; ACRYGZ_02620 [YCU75781.1]; ACRYGZ_18425 [YCU74288.1]; ACRYGZ_04760 [YCU76110.1]; ACRYGZ_11300 [YCU77111.1]; ACRYGZ_19515 (MftF) [YCU74462.1]; ACRYGZ_01040 (Glft1) [YCU75534.1]
GT4 (9): ACRYGZ_10155 [YCU76947.1]; ACRYGZ_22795 [YCU74981.1]; ACRYGZ_17165 [YCU74100.1]; ACRYGZ_20680 (MshA) [YCU74647.1]; ACRYGZ_05220 [YCU76179.1]; ACRYGZ_05195 [YCU76174.1]; ACRYGZ_05215 [YCU76178.1]; ACRYGZ_06925 (GlgA) [YCU76443.1]; ACRYGZ_14755 [YCU73745.1]
GT20 (1): ACRYGZ_21115 [YCU74716.1]
GT28 (1): ACRYGZ_10310 (MurG) [YCU77469.1]
GT35 (2): ACRYGZ_09525 [YCU76854.1]; ACRYGZ_07535 (GlgP) [YCU76540.1]
GT39 (1): ACRYGZ_05765 [YCU76268.1]
GT51 (2): ACRYGZ_02115 (Pona2) [YCU75703.1]; ACRYGZ_24935 [YCU77700.1]
GT53 (1): ACRYGZ_00955 [YCU75522.1]
GT81 (1): ACRYGZ_06900 [YCU76440.1]
GT87 (3): ACRYGZ_01450 [YCU75601.1]; ACRYGZ_00485 [YCU75450.1]; ACRYGZ_10200 [YCU76954.1]
GT119 (2): ACRYGZ_10305 (FtsW) [YCU77468.1]; ACRYGZ_00190 [YCU75399.1]
GTnc (2): ACRYGZ_09115 [YCU76784.1]; ACRYGZ_15205 [YCU73809.1]
CE1 (4): ACRYGZ_08105 [YCU76625.1]; ACRYGZ_00910 [YCU75516.1]; ACRYGZ_00905 [YCU75515.1]; ACRYGZ_00900 [YCU75514.1]
CE4 (3): ACRYGZ_14995 (PuuE) [YCU73779.1]; ACRYGZ_02385 [YCU75742.1]; ACRYGZ_06370 [YCU76361.1]
CE5 (5): ACRYGZ_19410 [YCU74443.1]; ACRYGZ_19185 [YCU77600.1]; ACRYGZ_19175 [YCU77599.1]; ACRYGZ_16675 [YCU74029.1]; ACRYGZ_19190 [YCU74406.1]
CE9 (1): ACRYGZ_01870 (NagA) [YCU75664.1]
CE14 (3): ACRYGZ_06745 (MshB) [YCU76415.1]; ACRYGZ_06190 (McA) [YCU76332.1]; ACRYGZ_20470 (McA) [YCU74619.1]
CBM2 (1): ACRYGZ_13075 [YCU73493.1]
CBM48+GH13 (1): ACRYGZ_13730 (GlgX) [YCU73590.1]
CBM50 (1): ACRYGZ_12155 [YCU77240.1]

Name of this entry: Mycobacteroides abscessus Mab24 Sm.